Clusters of the STRING functional association network
Organism: Salinispora tropica CNB-440

Mixed, incl. Type II/IV secretion system protein, and Type II secretion system (T2SS), protein F: ABP56466.1, ABP56467.1, ABP56468.1, ABP56469.1, ABP56470.1
Mostly uncharacterized, incl. Tyrosine-protein kinase, active site, and Coenzyme PQQ synthesis protein E-like: ABP52559.1, ABP52752.1, ABP52753.1, ABP53196.1, ABP53733.1, ABP54734.1, ABP55182.1, ABP55183.1, ABP55184.1, ABP55185.1, ABP55186.1, ABP55302.1, ABP55303.1, ABP55304.1, ABP55306.1, ABP55307.1, ABP55308.1, ABP55391.1, ABP55608.1, ABP55894.1, ABP55895.1, ABP56218.1, ABP56219.1, ABP56220.1, ABP56221.1, ABP56222.1, ABP56713.1
Mostly uncharacterized, incl. Tyrosine-protein kinase, active site, and Phospholactate guanylyltransferase activity: ABP52559.1, ABP53196.1, ABP53733.1, ABP54734.1, ABP55608.1, ABP56218.1, ABP56219.1, ABP56220.1, ABP56221.1, ABP56222.1, ABP56713.1
Mixed, incl. ABC-2 family transporter protein, and ABC-type transporter activity: ABP56218.1, ABP56219.1, ABP56220.1, ABP56221.1, ABP56222.1
Mostly uncharacterized, incl. Coenzyme PQQ synthesis protein E-like, and Chromatin remodeling: ABP55182.1, ABP55183.1, ABP55184.1, ABP55185.1, ABP55186.1, ABP55302.1, ABP55303.1, ABP55304.1, ABP55306.1, ABP55307.1, ABP55308.1, ABP55391.1
Mixed, incl. ATPase, dynein-related, AAA domain, and Site of DNA damage: ABP55302.1, ABP55303.1, ABP55304.1, ABP55306.1, ABP55307.1, ABP55308.1, ABP55391.1
Mixed, incl. Coenzyme PQQ synthesis protein E-like, and Chromatin remodeling: ABP55182.1, ABP55183.1, ABP55184.1, ABP55185.1, ABP55186.1
Mostly uncharacterized, incl. Biosynthesis of unsaturated fatty acids, and Porin PorA: ABP52539.1, ABP52574.1, ABP52673.1, ABP52674.1, ABP52675.1, ABP52676.1, ABP52677.1, ABP52678.1, ABP52679.1, ABP52680.1, ABP52814.1, mshA, ABP52817.1, ABP52823.1, ABP52830.1, ABP52831.1, ABP53386.1, ABP53387.1, ABP53388.1, ABP53764.1, ABP53767.1, ABP53800.1, ABP54055.1, ABP54282.1, ABP54526.1, ABP54527.1, ABP54528.1, ABP55103.1, ABP55500.1, ABP55710.1, ABP55745.1, ABP55746.1, ABP55749.1, ABP55892.1, ABP55914.1, ABP55915.1, ABP56025.1, ABP56122.1, ABP56165.1, ABP56166.1, ABP56167.1, ABP56472.1, ABP56779.1, ABP56780.1
Mostly uncharacterized, incl. Biosynthesis of unsaturated fatty acids, and Porin PorA: ABP52539.1, ABP52574.1, ABP52673.1, ABP52674.1, ABP52675.1, ABP52676.1, ABP52677.1, ABP52678.1, ABP52679.1, ABP52680.1, ABP52814.1, mshA, ABP52817.1, ABP52823.1, ABP52830.1, ABP52831.1, ABP53386.1, ABP53387.1, ABP53388.1, ABP53764.1, ABP53767.1, ABP53800.1, ABP54055.1, ABP54282.1, ABP54526.1, ABP54527.1, ABP54528.1, ABP55103.1, ABP55500.1, ABP55710.1, ABP55892.1, ABP56025.1, ABP56165.1, ABP56166.1, ABP56167.1, ABP56472.1, ABP56779.1, ABP56780.1
Mixed, incl. Biosynthesis of unsaturated fatty acids, and Porin PorA: ABP52673.1, ABP52674.1, ABP52675.1, ABP52676.1, ABP52677.1, ABP52678.1, ABP52679.1, ABP52680.1, ABP53386.1, ABP53387.1, ABP53388.1, ABP53764.1, ABP53767.1, ABP54055.1, ABP54282.1, ABP54526.1, ABP54527.1, ABP54528.1, ABP55103.1, ABP55500.1, ABP55892.1, ABP56025.1
Mixed, incl. Porin PorA, and Acetylesterase activity: ABP52673.1, ABP52674.1, ABP52675.1, ABP52676.1, ABP52677.1, ABP52678.1, ABP52679.1, ABP52680.1, ABP53386.1, ABP53387.1, ABP53388.1, ABP54055.1, ABP55103.1, ABP55500.1, ABP55892.1, ABP56025.1
Mixed, incl. Porin PorA, and Acetylesterase activity: ABP52673.1, ABP52674.1, ABP52675.1, ABP52676.1, ABP52678.1, ABP52679.1, ABP52680.1, ABP53386.1, ABP53387.1, ABP53388.1, ABP55103.1
Mixed, incl. Porin PorA, and Capsule organization: ABP52673.1, ABP52674.1, ABP52675.1, ABP52676.1, ABP55103.1
Biosynthesis of unsaturated fatty acids, and PhoD-like superfamily: ABP53764.1, ABP53767.1, ABP54282.1, ABP54526.1, ABP54527.1, ABP54528.1
Mostly uncharacterized, incl. Arsenite transport, and ThiF family: ABP52539.1, ABP52574.1, ABP52814.1, mshA, ABP52817.1, ABP52823.1, ABP52830.1, ABP52831.1, ABP53800.1, ABP55710.1, ABP56165.1, ABP56166.1, ABP56167.1, ABP56472.1, ABP56779.1, ABP56780.1
Mixed, incl. Arsenite transport, and Cysteine-rich domain: ABP52539.1, ABP52574.1, ABP52814.1, mshA, ABP52817.1, ABP52830.1, ABP52831.1, ABP55710.1, ABP56472.1, ABP56779.1, ABP56780.1
Arsenite transport, and Polyketide cyclase / dehydrase and lipid transport: ABP52830.1, ABP52831.1, ABP55710.1, ABP56779.1, ABP56780.1
Mixed, incl. RNA polymerase, and Sigma-70 factor, region 1.2: ABP52765.1, ABP53396.1, ABP53929.1, sigA, ABP54247.1, rpoZ, ABP54560.1, ABP54699.1, ABP54700.1, ABP54701.1, rbpA, ABP55937.1, ABP56011.1, whiB-4, rpoA, rpoC, rpoB, ABP56380.1, ABP56690.1
Mixed, incl. Radical SAM, alpha/beta horseshoe, and Metallopeptidase activity: ABP55745.1, ABP55746.1, ABP55749.1, ABP55914.1, ABP55915.1, ABP56122.1
Mixed, incl. RNA polymerase, and Sigma-70 factor, region 1.2: ABP53929.1, sigA, rpoZ, ABP54560.1, rbpA, ABP55937.1, ABP56011.1, whiB-4, rpoA, rpoC, rpoB, ABP56690.1
Mixed, incl. Phosphatidic acid phosphatase type 2/haloperoxidase superfamily, and Conserved hypothetical protein 95: ABP54038.1, ABP54039.1, ABP54040.1, ABP55356.1, ABP55357.1, ABP55358.1, ABP55469.1, ABP55470.1, ABP55471.1, ABP56240.1, ABP56241.1, ABP56242.1
Mixed, incl. Conserved hypothetical protein 95, and Thioesterase domain: ABP54038.1, ABP54039.1, ABP54040.1, ABP55469.1, ABP55470.1, ABP55471.1
Mixed, incl. Lipid transporter activity, and Acid phosphatase homologues: ABP55356.1, ABP55357.1, ABP55358.1, ABP56240.1, ABP56241.1, ABP56242.1
Mostly uncharacterized, incl. Sortase F, and Lactone metabolic process: ABP52872.1, ABP52873.1, ABP52874.1, ABP53203.1, ABP53254.1, ABP53310.1, ABP53311.1, ABP53312.1, ABP53450.1, ABP53451.1, ABP54041.1, ABP54197.1, ABP54212.1, ABP54213.1, ABP54545.1, ABP54596.1, ABP55765.1, ABP56102.1, ABP56103.1, ABP56110.1, ABP56111.1, ABP56112.1, ABP56113.1, ABP56118.1, ABP56119.1, ABP56120.1, ABP56631.1, ABP56632.1, ABP56633.1, ABP56634.1, ABP56699.1, def-4, ABP56701.1
Mostly uncharacterized, incl. Sortase F, and ANTAR domain: ABP52872.1, ABP52873.1, ABP52874.1, ABP53450.1, ABP53451.1, ABP54197.1, ABP54212.1, ABP54213.1, ABP54596.1, ABP56102.1, ABP56103.1, ABP56110.1, ABP56111.1, ABP56112.1, ABP56113.1, ABP56118.1, ABP56119.1, ABP56120.1, ABP56631.1, ABP56632.1, ABP56633.1, ABP56634.1
Mixed, incl. Sortase F, and Fatty acid desaturase: ABP54197.1, ABP56110.1, ABP56111.1, ABP56112.1, ABP56113.1, ABP56118.1, ABP56119.1, ABP56120.1, ABP56631.1, ABP56632.1, ABP56633.1, ABP56634.1
Mixed, incl. Fatty acid desaturase, and Lysophospholipase activity: ABP56110.1, ABP56111.1, ABP56112.1, ABP56113.1, ABP56118.1, ABP56119.1, ABP56120.1
RNA polymerase, and Enzyme binding: rpoZ, rbpA, rpoA, rpoC, rpoB, ABP56690.1
Sortase F, and Sigma-70, region 4: ABP54197.1, ABP56631.1, ABP56632.1, ABP56633.1, ABP56634.1
Mixed, incl. ANTAR domain, and Response to nitrogen compound: ABP52872.1, ABP52873.1, ABP52874.1, ABP53450.1, ABP53451.1, ABP54212.1, ABP54213.1, ABP54596.1, ABP56102.1, ABP56103.1
Mixed, incl. ANTAR domain, and Response to nitrogen compound: ABP54212.1, ABP54213.1, ABP54596.1, ABP56102.1, ABP56103.1
Mixed, incl. Lactone metabolic process, and RDD family: ABP53203.1, ABP53254.1, ABP53310.1, ABP53311.1, ABP53312.1, ABP54041.1, ABP54545.1, ABP55765.1, ABP56699.1, def-4, ABP56701.1
Mixed, incl. RDD family, and Lactone biosynthetic process: ABP53254.1, ABP54545.1, ABP55765.1, ABP56699.1, def-4, ABP56701.1
Mixed, incl. Amidohydrolase, and Lactone catabolic process: ABP53203.1, ABP53310.1, ABP53311.1, ABP53312.1, ABP54041.1
Domain of unknown function DUF5753, and Domain of unknown function DUF397: ABP52521.1, ABP52522.1, ABP52587.1, ABP52588.1, ABP52751.1, ABP52996.1, ABP52997.1, ABP53122.1, ABP53123.1, ABP53234.1, ABP53235.1, ABP53293.1, ABP53294.1, ABP53295.1, ABP53296.1, ABP53468.1, ABP53603.1, ABP53604.1, ABP53816.1, ABP53983.1, ABP53984.1, ABP54053.1, ABP54054.1, ssgB, ABP54109.1, ABP54208.1, ABP54209.1, ABP54313.1, ABP54359.1, ABP54360.1, ABP54541.1, ABP54542.1, ABP54895.1, ABP54896.1, ABP55539.1, ABP55714.1, ABP55719.1, ABP55907.1, ABP56027.1, ABP56028.1, ABP56029.1, ABP56030.1, ABP56088.1, ABP56089.1, ABP56173.1, ABP56174.1, ABP56302.1, ABP56303.1, ABP56304.1, ABP56305.1, ABP56624.1, ABP56663.1, ABP56664.1
Domain of unknown function DUF5753, and Domain of unknown function DUF397: ABP52521.1, ABP52522.1, ABP52587.1, ABP52588.1, ABP52751.1, ABP52996.1, ABP52997.1, ABP53122.1, ABP53123.1, ABP53468.1, ABP53603.1, ABP53604.1, ABP53816.1, ABP53983.1, ABP53984.1, ABP54053.1, ABP54054.1, ssgB, ABP54109.1, ABP54208.1, ABP54209.1, ABP54313.1, ABP54541.1, ABP54542.1, ABP54895.1, ABP54896.1, ABP55539.1, ABP55714.1, ABP55719.1, ABP55907.1, ABP56088.1, ABP56089.1, ABP56173.1, ABP56174.1, ABP56624.1, ABP56663.1, ABP56664.1
Domain of unknown function DUF5753, and Domain of unknown function DUF397: ABP52521.1, ABP52522.1, ABP52751.1, ABP52996.1, ABP52997.1, ABP53122.1, ABP53123.1, ABP53816.1, ABP53983.1, ABP53984.1, ABP54053.1, ABP54054.1, ssgB, ABP54109.1, ABP54208.1, ABP54209.1, ABP54313.1, ABP54541.1, ABP54542.1, ABP54895.1, ABP54896.1, ABP55539.1, ABP55714.1, ABP55719.1, ABP55907.1, ABP56088.1, ABP56089.1, ABP56173.1, ABP56174.1, ABP56624.1, ABP56663.1, ABP56664.1
Domain of unknown function DUF5753, and Domain of unknown function DUF397: ABP52521.1, ABP52522.1, ABP52751.1, ABP53122.1, ABP53123.1, ABP53816.1, ABP53983.1, ABP53984.1, ABP54053.1, ABP54054.1, ABP54109.1, ABP54208.1, ABP54209.1, ABP54541.1, ABP54542.1, ABP55539.1, ABP55714.1, ABP55907.1, ABP56088.1, ABP56089.1, ABP56173.1, ABP56174.1, ABP56624.1, ABP56663.1, ABP56664.1
S-adenosyl-L-methionine dependent methyltransferase, SAV2177 type, and Domain of unknown function DUF5753: ABP52751.1, ABP53816.1, ABP53983.1, ABP53984.1, ABP54053.1, ABP54054.1, ABP54109.1, ABP54541.1, ABP54542.1, ABP55539.1, ABP55714.1, ABP56173.1, ABP56174.1, ABP56624.1, ABP56663.1, ABP56664.1
S-adenosyl methyltransferase, and Domain of unknown function DUF5753: ABP53983.1, ABP53984.1, ABP54053.1, ABP54054.1, ABP54109.1, ABP54541.1, ABP54542.1, ABP56173.1, ABP56174.1, ABP56624.1
